Type X secretion system in Halobacteroides halobius DSM 5150

Genome GCF_000328625.1 (Clostridia); 1 of 6 orthologous groups present.

- ZliS, Type X secretion system component, combines lysozyme-like N-acetylmuramidase GH108 and peptidoglycan hydrolase domains (COG3926): HALHA_RS10580 (WP_015327762.1, 169 aa)
Not found in this genome: ChiW (COG6077), ChiX (COG6078), ChiY (COG6079), ChiZ (COG6080), LydA (COG6081)
